# Valine, leucine and isoleucine degradation - Nakamurella antarctica
KEGG pathway nak00280
Organism: Nakamurella antarctica (Prokaryotes > Bacteria > Actinomycetota > Nakamurella)
Genes are placed on KEGG's reference pathway by orthology. The organism may not use every step.
Class: Metabolism > Amino acid metabolism

Propanoyl-CoA metabolism, propanoyl-CoA => succinyl-CoA (module M00741, complete in this genome):
Step 1: Propanoyl-CoA => (S)-Methylmalonyl-CoA. ATP + Propanoyl-CoA + HCO3- <=> ADP + Orthophosphate + (S)-Methylmalonyl-CoA (R01859, EC 6.4.1.3). Catalysed by acetyl-CoA/propionyl-CoA/long-chain acyl-CoA carboxylase, biotin carboxylase, biotin carboxyl carrier protein: EH165_10840; acetyl-CoA/propionyl-CoA carboxylase carboxyl transferase subunit: EH165_08610; propionyl-CoA/long-chain acyl-CoA carboxylase carboxyl transferase subunit: EH165_10825.
Step 2: (S)-Methylmalonyl-CoA <=> (R)-Methylmalonyl-CoA. (R)-Methylmalonyl-CoA <=> (S)-Methylmalonyl-CoA (R02765, EC 5.1.99.1). Catalysed by methylmalonyl-CoA/ethylmalonyl-CoA epimerase: mce (EH165_06450).
Step 3: (R)-Methylmalonyl-CoA <=> Succinyl-CoA (R00833, EC 5.4.99.2). Catalysed by methylmalonyl-CoA mutase: EH165_10880, EH165_10885.

Further reactions:
- L-Leucine <=> 4-Methyl-2-oxopentanoate. L-Leucine + 2-Oxoglutarate <=> 4-Methyl-2-oxopentanoate + L-Glutamate (R01090, EC 2.6.1.42). Catalysed by branched-chain amino acid aminotransferase: EH165_09100.
- 4-Methyl-2-oxopentanoate + Thiamin diphosphate => 3-Methyl-1-hydroxybutyl-ThPP. 4-Methyl-2-oxopentanoate + Thiamin diphosphate <=> 3-Methyl-1-hydroxybutyl-ThPP + CO2 (R07601, EC 1.2.4.4). Catalysed by 2-oxoisovalerate dehydrogenase E1 component subunit alpha: pdhA (EH165_14365); 2-oxoisovalerate dehydrogenase E1 component subunit beta: EH165_14360.
- 3-Methyl-1-hydroxybutyl-ThPP + Enzyme N6-(lipoyl)lysine <=> [Dihydrolipoyllysine-residue (2-methylpropanoyl)transferase] S-(3-methylbutanoyl)dihydrolipoyllysine + Thiamin diphosphate (R07602, EC 1.2.4.4). Catalysed by 2-oxoisovalerate dehydrogenase E1 component subunit alpha: pdhA; 2-oxoisovalerate dehydrogenase E1 component subunit beta: EH165_14360.
- [Dihydrolipoyllysine-residue (2-methylpropanoyl)transferase] S-(3-methylbutanoyl)dihydrolipoyllysine => 3-Methylbutanoyl-CoA + Enzyme N6-(dihydrolipoyl)lysine. 3-Methylbutanoyl-CoA + Enzyme N6-(dihydrolipoyl)lysine <=> CoA + [Dihydrolipoyllysine-residue (2-methylpropanoyl)transferase] S-(3-methylbutanoyl)dihydrolipoyllysine (R04097, EC 2.3.1.168). Catalysed by 2-oxoisovalerate dehydrogenase E2 component (dihydrolipoyl transacylase): EH165_14355.
- Enzyme N6-(dihydrolipoyl)lysine => Enzyme N6-(lipoyl)lysine. Enzyme N6-(dihydrolipoyl)lysine + NAD+ <=> Enzyme N6-(lipoyl)lysine + NADH + H+ (R07618, EC 1.8.1.4). Catalysed by dihydrolipoyl dehydrogenase: lpdA (EH165_09120).
- 3-Methyl-2-oxobutanoic acid + Thiamin diphosphate => 2-Methyl-1-hydroxypropyl-ThPP. 3-Methyl-2-oxobutanoic acid + Thiamin diphosphate <=> 2-Methyl-1-hydroxypropyl-ThPP + CO2 (R07599, EC 1.2.4.4). Catalysed by 2-oxoisovalerate dehydrogenase E1 component subunit alpha: pdhA; 2-oxoisovalerate dehydrogenase E1 component subunit beta: EH165_14360.
- 2-Methyl-1-hydroxypropyl-ThPP + Enzyme N6-(lipoyl)lysine <=> [Dihydrolipoyllysine-residue (2-methylpropanoyl)transferase] S-(2-methylpropanoyl)dihydrolipoyllysine + Thiamin diphosphate (R07600, EC 1.2.4.4). Catalysed by 2-oxoisovalerate dehydrogenase E1 component subunit alpha: pdhA; 2-oxoisovalerate dehydrogenase E1 component subunit beta: EH165_14360.
- (S)-3-Methyl-2-oxopentanoic acid + Thiamin diphosphate => 2-Methyl-1-hydroxybutyl-ThPP. (S)-3-Methyl-2-oxopentanoic acid + Thiamin diphosphate <=> 2-Methyl-1-hydroxybutyl-ThPP + CO2 (R07603, EC 1.2.4.4). Catalysed by 2-oxoisovalerate dehydrogenase E1 component subunit alpha: pdhA; 2-oxoisovalerate dehydrogenase E1 component subunit beta: EH165_14360.
- Enzyme N6-(lipoyl)lysine + 2-Methyl-1-hydroxybutyl-ThPP => [Dihydrolipoyllysine-residue (2-methylpropanoyl)transferase] S-(2-methylbutanoyl)dihydrolipoyllysine + Thiamin diphosphate. 2-Methyl-1-hydroxybutyl-ThPP + Enzyme N6-(lipoyl)lysine <=> [Dihydrolipoyllysine-residue (2-methylpropanoyl)transferase] S-(2-methylbutanoyl)dihydrolipoyllysine + Thiamin diphosphate (R07604, EC 1.2.4.4). Catalysed by 2-oxoisovalerate dehydrogenase E1 component subunit alpha: pdhA; 2-oxoisovalerate dehydrogenase E1 component subunit beta: EH165_14360.
- [Dihydrolipoyllysine-residue (2-methylpropanoyl)transferase] S-(2-methylbutanoyl)dihydrolipoyllysine => (S)-2-Methylbutanoyl-CoA + Enzyme N6-(dihydrolipoyl)lysine. (S)-2-Methylbutanoyl-CoA + Enzyme N6-(dihydrolipoyl)lysine <=> CoA + [Dihydrolipoyllysine-residue (2-methylpropanoyl)transferase] S-(2-methylbutanoyl)dihydrolipoyllysine (R03174, EC 2.3.1.168). Catalysed by 2-oxoisovalerate dehydrogenase E2 component (dihydrolipoyl transacylase): EH165_14355.
- (S)-2-Methylbutanoyl-CoA => 2-Methylbut-2-enoyl-CoA. (S)-2-Methylbutanoyl-CoA + Acceptor <=> 2-Methylbut-2-enoyl-CoA + Reduced acceptor (R03172, EC 1.3.8.5). Catalysed by short-chain 2-methylacyl-CoA dehydrogenase: EH165_06720.
- 2-Methylacetoacetyl-CoA => Propanoyl-CoA + Acetyl-CoA. Propanoyl-CoA + Acetyl-CoA <=> CoA + 2-Methylacetoacetyl-CoA (R00927, EC 2.3.1.16). Catalysed by acetyl-CoA acyltransferase: EH165_03585, EH165_05590.
- Acetyl-CoA <=> Acetoacetyl-CoA. 2 Acetyl-CoA <=> CoA + Acetoacetyl-CoA (R00238, EC 2.3.1.16, 2.3.1.9). Catalysed by acetyl-CoA C-acetyltransferase: EH165_03115, EH165_06455; acetyl-CoA acyltransferase: EH165_03585, EH165_05590.
- [Dihydrolipoyllysine-residue (2-methylpropanoyl)transferase] S-(2-methylpropanoyl)dihydrolipoyllysine => 2-Methylpropanoyl-CoA + Enzyme N6-(dihydrolipoyl)lysine. 2-Methylpropanoyl-CoA + Enzyme N6-(dihydrolipoyl)lysine <=> CoA + [Dihydrolipoyllysine-residue (2-methylpropanoyl)transferase] S-(2-methylpropanoyl)dihydrolipoyllysine (R02662, EC 2.3.1.168). Catalysed by 2-oxoisovalerate dehydrogenase E2 component (dihydrolipoyl transacylase): EH165_14355.
- 2-Methylpropanoyl-CoA => 2-Methylprop-2-enoyl-CoA. 2-Methylpropanoyl-CoA + Acceptor <=> 2-Methylprop-2-enoyl-CoA + Reduced acceptor (R02661, EC 1.3.8.5). Catalysed by short-chain 2-methylacyl-CoA dehydrogenase: EH165_06720.
- (S)-3-Hydroxyisobutyrate <=> (S)-Methylmalonate semialdehyde. (S)-3-Hydroxyisobutyrate + NAD+ <=> (S)-Methylmalonate semialdehyde + NADH + H+ (R05066, EC 1.1.1.31). Catalysed by 3-hydroxyisobutyrate dehydrogenase: mmsB (EH165_05850).
- (S)-Methylmalonate semialdehyde => Methylmalonate. (S)-Methylmalonate semialdehyde + NAD+ + H2O <=> Methylmalonate + NADH + H+ (R03869, EC 1.2.1.3). Catalysed by aldehyde dehydrogenase (NAD+): EH165_10955.
- Acetoacetate <=> Acetoacetyl-CoA. Succinyl-CoA + Acetoacetate <=> Succinate + Acetoacetyl-CoA (R00410, EC 2.8.3.5). Catalysed by 3-oxoacid CoA-transferase subunit A: EH165_05075; 3-oxoacid CoA-transferase subunit B: EH165_05080.
- L-Valine <=> 3-Methyl-2-oxobutanoic acid. L-Valine + 2-Oxoglutarate <=> 3-Methyl-2-oxobutanoic acid + L-Glutamate (R01214, EC 2.6.1.42). Catalysed by branched-chain amino acid aminotransferase: EH165_09100.
- L-Isoleucine <=> (S)-3-Methyl-2-oxopentanoic acid. L-Isoleucine + 2-Oxoglutarate <=> (S)-3-Methyl-2-oxopentanoic acid + L-Glutamate (R02199, EC 2.6.1.42). Catalysed by branched-chain amino acid aminotransferase: EH165_09100.
- L-3-Aminoisobutanoate <=> (S)-Methylmalonate semialdehyde. L-3-Aminoisobutanoate + 2-Oxoglutarate <=> (S)-Methylmalonate semialdehyde + L-Glutamate (R04188, EC 2.6.1.22). Catalysed by 4-aminobutyrate aminotransferase / (S)-3-amino-2-methylpropionate transaminase / 5-aminovalerate transaminase: gabT (EH165_10995).

Compounds on the reference map, across all species:
Acetyl-CoA; Thiamin diphosphate; Succinyl-CoA; Propanoyl-CoA; L-Leucine; 3-Methyl-2-oxobutanoic acid; Acetoacetate; L-Valine; 4-Methyl-2-oxopentanoate; Acetoacetyl-CoA; 2-Methyl-3-oxopropanoate; (S)-3-Hydroxy-3-methylglutaryl-CoA; L-Isoleucine; 2-Methylpropanoyl-CoA; (S)-3-Methyl-2-oxopentanoic acid; (S)-Methylmalonyl-CoA; (R)-3-Amino-2-methylpropanoate; (R)-Methylmalonyl-CoA; Methylmalonate; 3-Methylbutanoyl-CoA; 3-Methylcrotonyl-CoA; 3-Methylglutaconyl-CoA; L-3-Aminoisobutanoate; 2-Methylacetoacetyl-CoA; 2-Methylbut-2-enoyl-CoA; 2-Methylprop-2-enoyl-CoA; (2S,3S)-3-Hydroxy-2-methylbutanoyl-CoA; Branched chain fatty acid; 3-Hydroxyisovaleryl-CoA; (S)-3-Hydroxyisobutyryl-CoA; (S)-3-Hydroxyisobutyrate; (S)-Methylmalonate semialdehyde; Enzyme N6-(lipoyl)lysine; Enzyme N6-(dihydrolipoyl)lysine; 3-Methyl-1-hydroxybutyl-ThPP; [Dihydrolipoyllysine-residue (2-methylpropanoyl)transferase] S-(3-methylbutanoyl)dihydrolipoyllysine; 2-Methyl-1-hydroxypropyl-ThPP; [Dihydrolipoyllysine-residue (2-methylpropanoyl)transferase] S-(2-methylpropanoyl)dihydrolipoyllysine; 2-Methyl-1-hydroxybutyl-ThPP; [Dihydrolipoyllysine-residue (2-methylpropanoyl)transferase] S-(2-methylbutanoyl)dihydrolipoyllysine; (S)-2-Methylbutanoyl-CoA; 3-Hydroxyisovalerate

Modules complete in this genome:
- Propanoyl-CoA metabolism, propanoyl-CoA => succinyl-CoA (M00741)

Related pathways:
- Citrate cycle (TCA cycle); Pyrimidine metabolism; Valine, leucine and isoleucine biosynthesis; Propanoate metabolism; Terpenoid backbone biosynthesis
